# Cell cycle organisation > cell cycle control > regulation > MuvB/DREAM regulatory complexes

Organism: Spirodela polyrhiza
Source: MapMan bin assignment (PLAZA 5.0)

Cell cycle organisation > cell cycle control > regulation > MuvB/DREAM regulatory complexes > component ALY (1):
- Spipo25G0001600

Cell cycle organisation > cell cycle control > regulation > MuvB/DREAM regulatory complexes > component LIN52-like (2):
Spipo1G0056800, Spipo16G0022900

Cell cycle organisation > cell cycle control > regulation > MuvB/DREAM regulatory complexes > component TCX5/6 (2):
- Spipo8G0042400
- Spipo26G0003700

Cell cycle organisation > cell cycle control > regulation > MuvB/DREAM regulatory complexes > E2F-DP dimer (3):
Spipo1G0063200, Spipo11G0055400, Spipo2G0120300

Identifier: 13.1.2.1
Parent bin: Cell cycle organisation > cell cycle control > regulation
Child terms with annotated genes: Cell cycle organisation > cell cycle control > regulation > MuvB/DREAM regulatory complexes > component ALY (1); Cell cycle organisation > cell cycle control > regulation > MuvB/DREAM regulatory complexes > component LIN52-like (2); Cell cycle organisation > cell cycle control > regulation > MuvB/DREAM regulatory complexes > component TCX5/6 (2); Cell cycle organisation > cell cycle control > regulation > MuvB/DREAM regulatory complexes > E2F-DP dimer (3)
